Organism: Mesobacillus zeae. Proteins placed by automatic annotation (unreviewed entries).

Sub-pathway: CoA from (R)-pantothenate
Step 1 of 5: pantothenate kinase (EC 2.7.1.33). Genes: coaX (D1970_01550, A0A398BLC0)
  (R)-pantothenate + ATP = (R)-4'-phosphopantothenate + ADP + H(+) [RHEA:16373]
Step 3 of 5: phosphopantothenoylcysteine decarboxylase (EC 4.1.1.36); phosphopantothenate--cysteine ligase (CTP) (EC 6.3.2.5). Genes: coaBC (D1970_03670, A0A398BKP2)
  N-[(R)-4-phosphopantothenoyl]-L-cysteine + H(+) = (R)-4'-phosphopantetheine + CO2 [RHEA:16793]
  (R)-4'-phosphopantothenate + L-cysteine + CTP = N-[(R)-4-phosphopantothenoyl]-L-cysteine + CMP + diphosphate + H(+) [RHEA:19397]
Step 4 of 5: pantetheine-phosphate adenylyltransferase (EC 2.7.7.3). Genes: coaD (D1970_03350, A0A398BCR1)
  (R)-4'-phosphopantetheine + ATP + H(+) = 3'-dephospho-CoA + diphosphate [RHEA:19801]
Step 5 of 5: dephospho-CoA kinase (EC 2.7.1.24). Genes: coaE (D1970_16800, A0A398B006)
  3'-dephospho-CoA + ATP = ADP + CoA + H(+) [RHEA:18245]

Pathway: coenzyme A biosynthesis (cofactor biosynthesis) in Mesobacillus zeae.
